Salmonella enterica subsp. enterica serovar Typhimurium YU15

Carbohydrate-active enzymes of this genome, by CAZy family (locus or protein name [GenBank protein]).
Taxonomy ID: 90371
Lineage: cellular organisms; Bacteria; Pseudomonadati; Pseudomonadota; Gammaproteobacteria; Enterobacterales; Enterobacteriaceae; Salmonella; Salmonella enterica; Salmonella enterica subsp. enterica
Glycoside Hydrolases (GH) in 57 proteins; GlycosylTransferases (GT) in 49 proteins; Carbohydrate Esterases (CE) in 3 proteins; Carbohydrate-Binding Modules (CBM) in 12 proteins

GH1
  SE16cs_03271 (Bgla_1) [AMM00861.1]
  SE16cs_04027 (Bgla_2) [AMM01577.1]
GH3
  SE16cs_02388 (BglX) [AMM00037.1]
  SE16cs_01260 (NagZ) [AML98979.1]
GH4
  SE16cs_01372 (CelF) [AML99082.1]
  SE16cs_04610 (MelA) [AMM02102.1]
GH8
  SE16cs_03858 (YhjM) [AMM01417.1]
GH13
  SE16cs_01627 (TreY) [AML99326.1]
  SE16cs_04763 (TreC) [AMM02249.1]
  SE16cs_02113 (AmyA) [AML99782.1]
  SE16cs_03912 (MalS) [AMM01465.1]
GH18+CBM5
  SE16cs_00019 [AML97796.1]
GH19
  SE16cs_01951 (fragment) [AML99632.1]
  SE16cs_02853 [AMM00477.1]
  SE16cs_02182 [AML99847.1]
GH19+CBM73
  SE16cs_00241 [AML98010.1]
GH23
  SE16cs_04898 (SlT) [AMM02374.1]
  SE16cs_04524 [AMM02021.1]
  SE16cs_03088 (IagB) [AMM00689.1]
  SE16cs_02802 (YfhD) [AMM00430.1]
  SE16cs_01968 [AML99648.1]
  SE16cs_03332 (MltC) [AMM00920.1]
  SE16cs_01878 (EmtA) [AML99562.1]
GH23+CBM50+CBM50
  SE16cs_00269 (DniR) [AML98031.1]
GH24
  SE16cs_01986 (Rrrd_2) [AML99666.1]
  SE16cs_03845 (fragment) [AMM01405.1]
  SE16cs_01073 (Mur1_1) [AML98801.1]
  SE16cs_00374 (Rrrd_1) [AML98133.1]
  SE16cs_04959 (Mur1_2) (fragment) [AMM02430.1]
GH30
  SE16cs_04738 [AMM02224.1]
GH31
  SE16cs_04319 (YihQ) [AMM01842.1]
  SE16cs_00043 (Yici_1) [AML97820.1]
  SE16cs_04000 (Yici_2) [AMM01551.1]
GH33
  SE16cs_01306 [AML99019.1]
GH37
  SE16cs_03843 (TreF) [AMM01403.1]
  SE16cs_01875 (TreA) [AML99559.1]
GH43
  SE16cs_00152 [AML97924.1]
GH73
  SE16cs_01231 (FlgJ) [AML98952.1]
  SE16cs_03911 [AMM01464.1]
GH77
  SE16cs_03753 (MalQ) [AMM01315.1]
GH90
  SE16cs_00394 [AML98153.1]
  SE16cs_00625 (fragment) [AML98377.1]
GH102
  SE16cs_03202 (MltA) [AMM00800.1]
GH103
  SE16cs_03041 (MltB) [AMM00643.1]
GH105
  SE16cs_02061 [AML99737.1]
GH108
  SE16cs_00017 [AML97794.1]
GH127
  SE16cs_03927 (HypbA) [AMM01480.1]
GH186
  SE16cs_01199 (MdoG) [AML98920.1]
  SE16cs_01692 (MdoD) [AML99388.1]
GHnc
  SE16cs_04996 [AMM02467.1]
  SE16cs_04054 [AMM01603.1]
  SE16cs_01250 (Tmk_1) [AML98969.1]
GT1
  SE16cs_02978 (IroB) [AMM00587.1]
GT2
  SE16cs_00396 (Pmrf_1) [AML98155.1]
  SE16cs_00791 [AML98532.1]
  SE16cs_03956 (YibD) [AMM01508.1]
  SE16cs_02328 (WcaE) [AML99980.1]
  SE16cs_00627 (Pmrf_2) [AML98379.1]
  SE16cs_04511 (Pmrf_4) [AMM02010.1]
  SE16cs_02301 (RfbN) [AML99954.1]
  SE16cs_01200 (MdoH) [AML98921.1]
  SE16cs_03860 (BcsA) [AMM01419.1]
  SE16cs_02332 (WcaA) [AML99984.1]
  SE16cs_02303 (RfbV) [AML99956.1]
  SE16cs_00795 [AML98536.1]
  SE16cs_02523 (Pmrf_3) [AMM00166.1]
GT4
  SE16cs_01954 (Waak_1) [AML99635.1]
  SE16cs_03964 (Waak_2) [AMM01515.1]
  SE16cs_03972 (RfaG) [AMM01523.1]
  SE16cs_02302 (RfbU) [AML99955.1]
  SE16cs_02330 (WcaC) [AML99982.1]
  SE16cs_02323 (WcaI) [AML99975.1]
  SE16cs_03969 (RfaB) [AMM01520.1]
  SE16cs_00792 (WbpU) [AML98533.1]
  SE16cs_02317 (WcaL) [AML99969.1]
GT5
  SE16cs_03774 (GlgA) [AMM01336.1]
GT8
  SE16cs_03968 (RfaI) [AMM01519.1]
  SE16cs_03967 (RfaJ) [AMM01518.1]
GT9
  SE16cs_03973 (RfaQ) [AMM01524.1]
  SE16cs_03961 (RfaF) [AMM01512.1]
  SE16cs_03962 (RfaC) [AMM01513.1]
GT19
  SE16cs_00237 (LpxB) [AML98006.1]
GT20
  SE16cs_02077 (OtsA) [AML99753.1]
GT26
  SE16cs_04225 (WecG) [AMM01762.1]
GT28
  SE16cs_00132 (MurG) [AML97904.1]
GT30
  SE16cs_03974 (KdtA) [AMM01525.1]
GT35
  SE16cs_03754 (Malp_1) [AMM01316.1]
  SE16cs_03773 (Malp_2) [AMM01335.1]
GT51
  SE16cs_02761 (PbpC) [AMM00393.1]
  SE16cs_03559 (MtgA) [AMM01132.1]
  SE16cs_03733 (MrcA) [AMM01295.1]
  SE16cs_00196 (MrcB) [AML97966.1]
GT56
  SE16cs_04223 (WecF) [AMM01760.1]
GT73
  SE16cs_03965 (RfaZ) [AMM01516.1]
GT83
  SE16cs_02526 (ArnT) [AMM00169.1]
GT119
  SE16cs_00131 (FtsW) [AML97903.1]
  SE16cs_00709 (MrdB) [AML98458.1]
GT120
  SE16cs_04224 [AMM01761.1]
GT121
  SE16cs_03963 [AMM01514.1]
GTnc
  SE16cs_00796 [AML98537.1]
  SE16cs_04465 (Nleb_2) [AMM01969.1]
CE8
  SE16cs_00858 (YbhC) [AML98594.1]
CE9
  SE16cs_00755 (NagA) [AML98496.1]
CE11
  SE16cs_00138 (LpxC) [AML97910.1]
CBM34+GH13
  SE16cs_00477 (MalZ) [AML98235.1]
CBM48+GH13
  SE16cs_01626 (Glgx_1) [AML99325.1]
  SE16cs_01628 (TreZ) [AML99327.1]
  SE16cs_03776 (Glgx_2) [AMM01338.1]
  SE16cs_03777 (GlgB) [AMM01339.1]
CBM50
  SE16cs_03256 [AMM00847.1]
  SE16cs_03001 (YgaU) [AMM00610.1]
  SE16cs_02040 (YebA) [AML99716.1]
  SE16cs_03136 (NlpD) [AMM00736.1]